Glutathione biosynthesis in Rivihabitans pingtungensis

Class: Sulfur metabolism. Proteins placed by automatic annotation (unreviewed entries).

Sub-pathway: glutathione from L-cysteine and L-glutamate
Step 2 of 2: glutathione synthase (EC 6.3.2.3). Genes: gshB (DFR34_105183, A0A318KQG4)
  gamma-L-glutamyl-L-cysteine + glycine + ATP = glutathione + ADP + phosphate + H(+) [RHEA:13557]
